Taurine and hypotaurine metabolism - Metapseudomonas furukawaii
KEGG pathway pfuw00430
Organism: Metapseudomonas furukawaii (Prokaryotes > Bacteria > other Gammaproteobacteria > Metapseudomonas)
Genes are placed on KEGG's reference pathway by orthology. The organism may not use every step.
Class: Metabolism > Metabolism of other amino acids

## Phosphate acetyltransferase-acetate kinase pathway, acetyl-CoA => acetate (module M00579, complete in this genome)
Step 1: Acetyl-CoA <=> Acetyl phosphate. Acetyl-CoA + Orthophosphate <=> CoA + Acetyl phosphate (R00230, EC 2.3.1.8). Catalysed by phosphate acetyltransferase: KF707C_47430.
Step 2: Acetyl phosphate <=> Acetate. ATP + Acetate <=> ADP + Acetyl phosphate (R00315, EC 2.7.2.1). Catalysed by acetate kinase: KF707C_47420.

## Further reactions
L-Glutamate => 2-Oxoglutarate. L-Glutamate + NAD+ + H2O <=> 2-Oxoglutarate + Ammonia + NADH + H+ (R00243, EC 1.4.1.2). Catalysed by glutamate dehydrogenase: KF707C_35110.
Taurine => 5-L-Glutamyl-taurine. (5-L-Glutamyl)-peptide + Taurine <=> Peptide + 5-L-Glutamyl-taurine (R01687, EC 2.3.2.2). Catalysed by gamma-glutamyltranspeptidase / glutathione hydrolase: KF707C_2280.
Taurine => Aminoacetaldehyde + Sulfite. Taurine + 2-Oxoglutarate + Oxygen <=> Sulfite + Aminoacetaldehyde + Succinate + CO2 (R05320, EC 1.14.11.17). Catalysed by taurine dioxygenase: KF707C_32960.
L-Alanine <=> Pyruvate. L-Alanine + NAD+ + H2O <=> Pyruvate + Ammonia + NADH + H+ (R00396, EC 1.4.1.1). Catalysed by alanine dehydrogenase: KF707C_26150.

## Modules complete in this genome
Phosphate acetyltransferase-acetate kinase pathway, acetyl-CoA => acetate (M00579)
